# Monobactam biosynthesis - Iodobacter ciconiae
KEGG pathway iod00261
Organism: Iodobacter ciconiae (Prokaryotes > Bacteria > Betaproteobacteria > Iodobacter)
Projected from a reference pathway through KEGG orthologs, so not all of it need apply to this organism.
Class: Metabolism > Biosynthesis of other secondary metabolites

Reactions
L-Aspartate => 4-Phospho-L-aspartate. ATP + L-Aspartate <=> ADP + 4-Phospho-L-aspartate (R00480, EC 2.7.2.4). Catalysed by aspartate kinase: EJO50_01000.
Sulfate => Adenylyl sulfate. ATP + Sulfate <=> Diphosphate + Adenylyl sulfate (R00529, EC 2.7.7.4). Catalysed by sulfate adenylyltransferase subunit 1: cysN (EJO50_13280); sulfate adenylyltransferase subunit 2: cysD (EJO50_13285).
Pyruvate + L-Aspartate 4-semialdehyde => (2S,4S)-4-Hydroxy-2,3,4,5-tetrahydrodipicolinate. L-Aspartate 4-semialdehyde + Pyruvate <=> (2S,4S)-4-Hydroxy-2,3,4,5-tetrahydrodipicolinate + H2O (R10147, EC 4.3.3.7). Catalysed by 4-hydroxy-tetrahydrodipicolinate synthase: EJO50_04675.
(2S,4S)-4-Hydroxy-2,3,4,5-tetrahydrodipicolinate => 2,3,4,5-Tetrahydrodipicolinate. 2,3,4,5-Tetrahydrodipicolinate + NAD+ + H2O <=> (2S,4S)-4-Hydroxy-2,3,4,5-tetrahydrodipicolinate + NADH + H+ (R04198, EC 1.17.1.8). Catalysed by 4-hydroxy-tetrahydrodipicolinate reductase: EJO50_09175.
(2S,4S)-4-Hydroxy-2,3,4,5-tetrahydrodipicolinate => 2,3,4,5-Tetrahydrodipicolinate. 2,3,4,5-Tetrahydrodipicolinate + NADP+ + H2O <=> (2S,4S)-4-Hydroxy-2,3,4,5-tetrahydrodipicolinate + NADPH + H+ (R04199, EC 1.17.1.8). Catalysed by 4-hydroxy-tetrahydrodipicolinate reductase: EJO50_09175.

Other genes on the map
EJO50_05345: hypothetical protein [K00133; EC 1.2.1.11]
asd (EJO50_12230): aspartate-semialdehyde dehydrogenase [K00133; EC 1.2.1.11]
